Cell cycle organisation > organelle division > mitochondrion and peroxisome division > mitochondrial fission factor (NETWORK/ELM1)
Zoysia japonica ssp. nagirizaki, MapMan bin assignment (PLAZA 5.0)

Identifier: 13.6.2.4
Parent bin: Cell cycle organisation > organelle division > mitochondrion and peroxisome division

Genes assigned to this bin (1):
- Zjn_sc00020.1.g01710.1.sm.mkhc
